One subsystem of EMBL GEMs Saccharomonospora cyanea NA 134, a genome-scale metabolic model of Saccharomonospora cyanea NA 134: 4 reactions and 4 genes.
The model file names no subsystems; reactions are grouped by the subsystem or pathway that their identifiers have in BiGG, VMH, KEGG or MetaCyc, so a group may be only a fragment of its pathway.

reaction | equation | compartment | EC | gene rule | PMID
Beta-glucosidase | H2O + Cellobiose => 2 D-Glucose | cytosol | 3.2.1.74 | WP_005457463.1 | -
Beta-glucoside kinase | ATP + H2O + Cellobiose => ADP + D-Glucose 6-phosphate + D-Glucose + H+ | cytosol | - | WP_043536369.1 | -
Alpha glucosidase | H2O + Maltose => 2 D-Glucose | cytosol | 3.2.1.20 | WP_005454760.1 | -
Maltose phosphorylase | Maltose + Phosphate => D-Glucose + Beta D Glucose 1 phosphate | cytosol | 2.4.1.8 | WP_005458220.1 | -

Genes: WP_005457463.1, WP_043536369.1, WP_005454760.1, WP_005458220.1

Subsystem: Starch and sucrose metabolism